Pathway: Acarbose and validamycin biosynthesis - Marinomonas foliarum
KEGG pathway mfoi00525
Organism: Marinomonas foliarum (Prokaryotes > Bacteria > other Gammaproteobacteria > Marinomonas)
Genes are placed on KEGG's reference pathway by orthology. The organism may not use every step.
Class: Metabolism > Biosynthesis of other secondary metabolites

Reactions
  D-Glucose 1-phosphate => dTDP-glucose. dTTP + D-Glucose 1-phosphate <=> Diphosphate + dTDP-glucose (R02328, EC 2.7.7.24). Catalysed by glucose-1-phosphate thymidylyltransferase: rfbA (JSY38_06605).
  dTDP-glucose => dTDP-4-oxo-6-deoxy-D-glucose. dTDP-glucose <=> dTDP-4-oxo-6-deoxy-D-glucose + H2O (R06513, EC 4.2.1.46). Catalysed by dTDP-glucose 4,6-dehydratase: rfbB (JSY38_06610).
